EMBL GEMs Geminocystis herdmanii PCC 6308: Arginine and proline metabolism
Organism: Geminocystis herdmanii PCC 6308
29 reactions and 24 genes.
The model file names no subsystems; reactions are grouped by the subsystem or pathway that their identifiers have in BiGG, VMH, KEGG or MetaCyc, so a group may be only a fragment of its pathway.

- S-Adenosyl-L-methionine + H+ → S-Adenosylmethioninamine + CO2 in the cytosol. Adenosylmethionine decarboxylase (EC 4.1.1.50), encoded by WP_017295998.1.
- S-Adenosylmethioninamine + Putrescine → 5-Methylthioadenosine + H+ + Spermidine in the cytosol. Spermidine synthase (EC 2.5.1.16), no gene assigned.
- 5-Methylthioadenosine + Phosphate → Adenine + 5-Methylthio-5-deoxy-D-ribose 1-phosphate in the cytosol. 5  methylthioadenosine phosphorylase (EC 2.4.2.28), encoded by WP_017295347.1.
- 5-Methylthio-5-deoxy-D-ribose 1-phosphate ⇌ 5-Methylthio-5-deoxy-D-ribulose 1-phosphate in the cytosol. 5-methylthioribose-1-phosphate isomerase (EC 5.3.1.23), encoded by WP_017293816.1.
- 5-Methylthio-5-deoxy-D-ribulose 1-phosphate → H2O + 2,3-diketo-5-methylthio-1-phosphopentane in the cytosol. 5-Methylthio-5-deoxy-D-ribulose 1-phosphate dehydratase (EC 4.2.1.109), encoded by WP_017293451.1.
- 3 H2O + 2 NAD+ + 2,3-diketo-5-methylthio-1-phosphopentane → Formate + 4 H+ + 2 NADH + Phosphate + 2-keto-4-methylthiobutyrate in the cytosol. 2,3-diketo-5-methylthio-1-phosphopentane degradation reaction, no gene assigned.
- L-Glutamate + 2-keto-4-methylthiobutyrate → 2-Oxoglutarate + L-Methionine in the cytosol. 2-keto-4-methylthiobutyrate transamination (EC 2.6.1.5, 2.6.1.57), encoded by WP_017293011.1.
- 4-Aminobutanoate + 2-Oxoglutarate → L-Glutamate + Succinic semialdehyde in the cytosol. 4-aminobutyrate transaminase (EC 2.6.1.19), encoded by WP_017292607.1 or WP_017295446.1.
- Acetyl-CoA + L-Glutamate → N-Acetyl-L-glutamate + CoA + H+ in the cytosol. N-acetylglutamate synthase (EC 2.3.1.1), encoded by WP_017293467.1.
- N-Acetyl-L-glutamate + ATP → N-Acetyl-L-glutamyl 5-phosphate + ADP in the cytosol. Acetylglutamate kinase (EC 2.7.2.8), encoded by WP_017295301.1.
- N-Acetyl-L-glutamate 5-semialdehyde + NADP+ + Phosphate ⇌ N-Acetyl-L-glutamyl 5-phosphate + H+ + NADPH in the cytosol. N-acetyl-g-glutamyl-phosphate reductase (EC 1.2.1.38), encoded by WP_017294502.1.
- N2-Acetyl-L-ornithine + 2-Oxoglutarate ⇌ N-Acetyl-L-glutamate 5-semialdehyde + L-Glutamate in the cytosol. Acetylornithine transaminase (EC 2.6.1.11), encoded by WP_017292607.1.
- N-Acetyl-L-glutamate 5-semialdehyde + H2O → Acetate + L-Glutamate 5-semialdehyde in the cytosol. N-acetylornithine deacetylase, no gene assigned.
- L-Glutamate 5-semialdehyde → 1-Pyrroline-5-carboxylate + H+ + H2O in the cytosol. L-glutamate 5-semialdehyde dehydratase (spontaneous), spontaneous (no gene).
- 1-Pyrroline-5-carboxylate + 2 H2O + NAD+ → L-Glutamate + H+ + NADH in the cytosol. 1-pyrroline-5-carboxylate dehydrogenase (EC 1.5.1.12), encoded by WP_017295616.1.
- ATP + L-Glutamate → ADP + L-Glutamate 5-phosphate in the cytosol. Glutamate 5-kinase (EC 2.7.2.11), encoded by WP_017295794.1.
- L-Glutamate 5-phosphate + H+ + NADPH → L-Glutamate 5-semialdehyde + NADP+ + Phosphate in the cytosol. Glutamate-5-semialdehyde dehydrogenase (EC 1.2.1.41), encoded by WP_017293433.1 or WP_017293557.1.
- 1-Pyrroline-5-carboxylate + 2 H+ + NADPH → NADP+ + L-Proline in the cytosol. Pyrroline-5-carboxylate reductase (EC 1.5.1.2), encoded by WP_017292877.1.
- FAD + L-Proline → 1-Pyrroline-5-carboxylate + FADH2 + H+ in the cytosol. Proline dehydrogenase (EC 1.5.99.8), encoded by WP_017295616.1.
- 1-Pyrroline-5-carboxylate + 2 H+ + NADH → NAD+ + L-Proline in the cytosol. Pyrroline-5-carboxylate reductase(nadh) (EC 1.5.99.8), encoded by WP_017292877.1.
- H2O + NADP+ + Succinic semialdehyde → 2 H+ + NADPH + Succinate in the cytosol. Succinate-semialdehyde dehydrogenase (NADP) (EC 1.2.1.79), encoded by WP_026101893.1.
- 2-Oxoglutarate + Putrescine → 4-Aminobutanal + L-Glutamate in the cytosol. Putrescine Transaminase (EC 2.6.1.82), no gene assigned.
- 4-Aminobutanal + H2O + NAD+ → 4-Aminobutanoate + 2 H+ + NADH in the cytosol. Aminobutyraldehyde dehydrogenase (EC 1.2.1.3), encoded by WP_017292666.1.
- 2 ATP + L-Glutamine + H2O + Bicarbonate → 2 ADP + Carbamoyl phosphate + L-Glutamate + 2 H+ + Phosphate in the cytosol. Carbamoyl-phosphate synthase (glutamine-hydrolysing) (EC 6.3.5.5), encoded by WP_017292996.1 and WP_017295619.1.
- Carbamoyl phosphate + Ornithine ⇌ L-Citrulline + H+ + Phosphate in the cytosol. Ornithine carbamoyltransferase (EC 2.1.3.3), encoded by WP_017296063.1.
- L-Aspartate + ATP + L-Citrulline → AMP + N(omega)-(L-Arginino)succinate + H+ + Diphosphate in the cytosol. Argininosuccinate synthase (EC 6.3.4.5), encoded by WP_017295247.1.
- N(omega)-(L-Arginino)succinate ⇌ L-Arginine + Fumarate in the cytosol. Argininosuccinate lyase (EC 4.3.2.1), encoded by WP_017292463.1.
- L-Arginine + H+ → Agmatine + CO2 in the cytosol. Arginine decarboxylase (EC 4.1.1.19), encoded by WP_017295955.1.
- Agmatine + H2O → Putrescine + Urea in the cytosol. Agmatinase (EC 3.5.3.11), encoded by WP_017294731.1.